Target: Rapsn
Organism: Rattus norvegicus (translated from human by orthology)
Identifier: A0A0G2K9X2

Regulation collected from pathway and interaction resources:
- Musk acts on Rapsn [HPRD, PhosphoPoint, REACH; PMID 10477765, 9136771, 31549961]
- Klhl8 inhibits Rapsn [SIGNOR, SPIKE; PMID 19158078, 16713569]
- Binding partners, no direction known: Dag1 [BioGRID, HPRD; PMID 11342559, 7619516]; Grb2 [HPRD, SPIKE; PMID 9856458, 16189514]